# Multi-process regulation > circadian clock system > evening element regulation > Evening Complex (EC)

Organism: Daucus carota
Source: MapMan bin assignment (PLAZA 5.0)

Multi-process regulation > circadian clock system > evening element regulation > Evening Complex (EC) > component LUX (2):
DCAR_005950 DCAR_015637

Multi-process regulation > circadian clock system > evening element regulation > Evening Complex (EC) > component ELF3 (1):
DCAR_000777

Multi-process regulation > circadian clock system > evening element regulation > Evening Complex (EC) > component ELF4 (4):
DCAR_011952, DCAR_024735, DCAR_028300, DCAR_028568

Identifier: 27.1.6.3
Parent bin: Multi-process regulation > circadian clock system > evening element regulation
Child terms with annotated genes: Multi-process regulation > circadian clock system > evening element regulation > Evening Complex (EC) > component LUX (2); Multi-process regulation > circadian clock system > evening element regulation > Evening Complex (EC) > component ELF3 (1); Multi-process regulation > circadian clock system > evening element regulation > Evening Complex (EC) > component ELF4 (4)
